One subsystem of EMBL GEMs Pontibacter chinhatensis LP51, a genome-scale metabolic model of Pontibacter chinhatensis LP51: 22 reactions and 24 genes.
The model file names no subsystems; reactions are grouped by the subsystem or pathway that their identifiers have in BiGG, VMH, KEGG or MetaCyc, so a group may be only a fragment of its pathway.

1. Acetylglutamate kinase, EC 2.7.2.8
   N-Acetyl-L-glutamate + ATP → N-Acetyl-L-glutamyl 5-phosphate + ADP  (cytosol)
   Genes: WP_092098264.1

2. N-acetyl-g-glutamyl-phosphate reductase, EC 1.2.1.38
   N-Acetyl-L-glutamate 5-semialdehyde + NADP+ + Phosphate ⇌ N-Acetyl-L-glutamyl 5-phosphate + H+ + NADPH  (cytosol)
   Genes: WP_092098269.1

3. Acetylornithine transaminase, EC 2.6.1.11
   N2-Acetyl-L-ornithine + 2-Oxoglutarate ⇌ N-Acetyl-L-glutamate 5-semialdehyde + L-Glutamate  (cytosol)
   Genes: WP_092098268.1 or WP_092100279.1

4. Adenosylmethionine decarboxylase, EC 4.1.1.50
   S-Adenosyl-L-methionine + H+ → S-Adenosylmethioninamine + CO2  (cytosol)

5. Spermidine synthase, EC 2.5.1.16
   S-Adenosylmethioninamine + Putrescine → 5-Methylthioadenosine + H+ + Spermidine  (cytosol)
   Genes: WP_092103866.1

6. Methylthioadenosine nucleosidase, EC 3.2.2.9
   5-Methylthioadenosine + H2O → 5-Methylthio-D-ribose + Adenine  (cytosol)

7. Glutathionylspermidine synthetase, EC 6.3.1.8, 6.3.1.9
   ATP + Reduced glutathione + Spermidine → ADP + Glutathionylspermidine + H+ + Phosphate  (cytosol)
   Genes: WP_092104435.1

8. Glutathionylspermidine amidase, EC 3.5.1.-, 3.5.1.78
   Glutathionylspermidine + H2O → Reduced glutathione + Spermidine  (cytosol)
   Genes: WP_092104435.1

9. Aminopeptidase (pro-gly)
   H2O + L-Prolinylglycine → Glycine + L-Proline  (cytosol)
   Genes: WP_092102399.1 or WP_092103458.1 or WP_092104173.1 or WP_092105450.1

10. Proline dehydrogenase, EC 1.5.99.8
   FAD + L-Proline → 1-Pyrroline-5-carboxylate + FADH2 + H+  (cytosol)
   Genes: WP_092099896.1

11. 1-pyrroline-5-carboxylate dehydrogenase, EC 1.5.1.12
   1-Pyrroline-5-carboxylate + 2 H2O + NAD+ → L-Glutamate + H+ + NADH  (cytosol)
   Genes: WP_092099267.1 or WP_092099896.1 or WP_092100130.1

12. Carbamoyl-phosphate synthase (glutamine-hydrolysing), EC 6.3.5.5
   2 ATP + L-Glutamine + H2O + Bicarbonate → 2 ADP + Carbamoyl phosphate + L-Glutamate + 2 H+ + Phosphate  (cytosol)
   Genes: WP_092104885.1 or (WP_092102270.1 and WP_092104885.1)

13. Ornithine carbamoyltransferase, EC 2.1.3.3
   Carbamoyl phosphate + Ornithine ⇌ L-Citrulline + H+ + Phosphate  (cytosol)
   Genes: WP_092098266.1

14. Argininosuccinate synthase, EC 6.3.4.5
   L-Aspartate + ATP + L-Citrulline → AMP + N(omega)-(L-Arginino)succinate + H+ + Diphosphate  (cytosol)
   Genes: WP_092098255.1 or WP_092098271.1

15. Argininosuccinate lyase, EC 4.3.2.1
   N(omega)-(L-Arginino)succinate ⇌ L-Arginine + Fumarate  (cytosol)
   Genes: WP_092098255.1

16. Arginine decarboxylase, EC 4.1.1.19
   L-Arginine + H+ → Agmatine + CO2  (cytosol)
   Genes: WP_092104392.1

17. Agmatinase, EC 3.5.3.11
   Agmatine + H2O → Putrescine + Urea  (cytosol)
   Genes: WP_092097810.1 or WP_092103864.1

18. Putrescine Transaminase, EC 2.6.1.82
   2-Oxoglutarate + Putrescine → 4-Aminobutanal + L-Glutamate  (cytosol)

19. Aminobutyraldehyde dehydrogenase, EC 1.2.1.3
   4-Aminobutanal + H2O + NAD+ → 4-Aminobutanoate + 2 H+ + NADH  (cytosol)
   Genes: WP_092099191.1

20. 4-aminobutyrate transaminase, EC 2.6.1.19
   4-Aminobutanoate + 2-Oxoglutarate → L-Glutamate + Succinic semialdehyde  (cytosol)
   Genes: WP_092100279.1 or WP_092103937.1

21. Succinate-semialdehyde dehydrogenase (NADP), EC 1.2.1.79
   H2O + NADP+ + Succinic semialdehyde → 2 H+ + NADPH + Succinate  (cytosol)
   Genes: WP_092103252.1

22. Ornithine transaminase, EC 2.6.1.13
   2-Oxoglutarate + Ornithine → L-Glutamate + L-Glutamate 5-semialdehyde  (cytosol)
   Genes: WP_092100279.1

Genes: WP_092100279.1, WP_092103937.1, WP_092099191.1, WP_092098264.1, WP_092098268.1, WP_092097810.1, WP_092103864.1, WP_092098269.1, WP_092102399.1, WP_092103458.1, WP_092104173.1, WP_092105450.1, WP_092104392.1, WP_092098255.1, WP_092098271.1, WP_092104885.1, WP_092102270.1, WP_092104435.1, WP_092098266.1, WP_092099267.1, WP_092099896.1, WP_092100130.1, WP_092103866.1, WP_092103252.1

Subsystem: Arginine and proline metabolism